Organism: Porphyromonas circumdentaria. Proteins placed by automatic annotation (unreviewed entries).

Sub-pathway: UDP-alpha-D-glucuronate from UDP-alpha-D-glucose
Step 1 of 1: UDP-glucose 6-dehydrogenase (EC 1.1.1.22). Genes: SAMN02745171_00743 (A0A1T4MEN1)
  UDP-alpha-D-glucose + 2 NAD(+) + H2O = UDP-alpha-D-glucuronate + 2 NADH + 3 H(+) [RHEA:23596]

Pathway: UDP-alpha-D-glucuronate biosynthesis (nucleotide-sugar biosynthesis) in Porphyromonas circumdentaria.
